Galactose metabolism in Erysiphe neolycopersici

Class: Carbohydrate metabolism. Proteins placed by automatic annotation (unreviewed entries).

Member: galactokinase (EC 2.7.1.6). Genes: OnM2_095008 (A0A420HBL9)
  alpha-D-galactose + ATP = alpha-D-galactose 1-phosphate + ADP + H(+) [RHEA:13553]
Member: UDP-glucose--hexose-1-phosphate uridylyltransferase (EC 2.7.7.12). Genes: OnM2_034071 (A0A420HY54)
  alpha-D-galactose 1-phosphate + UDP-alpha-D-glucose = alpha-D-glucose 1-phosphate + UDP-alpha-D-galactose [RHEA:13989]
Member: UDP-glucose 4-epimerase (EC 5.1.3.2). Genes: OnM2_050014 (A0A420HSZ7)
  UDP-alpha-D-glucose = UDP-alpha-D-galactose [RHEA:22168]
